Pathway: Phototransduction - Geospiza fortis (medium ground-finch)
KEGG pathway gfr04744
Organism: Geospiza fortis (medium ground-finch) (Eukaryotes > Animals > Birds > Passeriformes)
Derived from the reference map by orthology, which does not show that the pathway is active here.
Class: Organismal Systems > Sensory system

[Interactions and regulation (reference wiring, genes placed by orthology)]
* Calcium cation binds GUCA1B group (GUCA1B, GUCA1A, GUCA1C, 102039217 [GUCA1]).
* GUCA1B group inhibits GUCY2F.
* GUCY2F activates 3',5'-Cyclic GMP.
* Calcium cation binds CALML4 group (CALML4, CALM2, CALM1, 102044755 [CALM]).
* CALML4 group inhibits CNGA1/CNGB1.
* 3',5'-Cyclic GMP binds CNGA1/CNGB1.
* GRK7/GRK1 inhibits RHO/102036218 [RHO] by phosphorylation.
* RHO/102036218 [RHO] activates GNAT1/GNAT2/GNB1.
* GNAT1/GNAT2/GNB1 activates PDE6B/PDE6G.
* SAG inhibits RHO/102036218 [RHO].
* RGS9 inhibits GNAT1/GNAT2/GNB1.
* Magnesium cation binds GUCA1B group.
* GUCA1B group activates GUCY2F.
* RHO/102036218 [RHO] binds 11-cis-Retinal.
* Retinal binds RHO/102036218 [RHO].
* 3',5'-Cyclic GMP dissociates from CNGA1/CNGB1.

[Genes]
* RHO (102032899): rhodopsin [K04250]
* 102036218: green-sensitive opsin [K04250]
* GRK7 (102042191): G protein-coupled receptor kinase 7 [K00909; EC 2.7.11.14]
* GRK1 (102043674): G protein-coupled receptor kinase 1 [K00909; EC 2.7.11.14]
* SAG (102042042): S-antigen visual arrestin [K19627]
* GNAT1 (102034116): G protein subunit alpha transducin 1 [K04631]
* GNAT2 (102045589): G protein subunit alpha transducin 2 [K04631]
* GNB1 (102032629): G protein subunit beta 1 [K04536]
* RGS9 (102040465): regulator of G-protein signaling 9 [K13765]
* PDE6B (102044068): phosphodiesterase 6B [K13756; EC 3.1.4.35]
* PDE6G (102040132): phosphodiesterase 6G [K13759]
* GUCY2F (102038803): guanylate cyclase 2F, retinal [K12322; EC 4.6.1.2]
* GUCA1B (102035942): guanylate cyclase activator 1B [K08328]
* GUCA1A (102036111): guanylate cyclase activator 1A [K08328]
* 102039217: guanylyl cyclase-activating protein 1-like [K08328]
* GUCA1C (102042123): guanylate cyclase activator 1C [K08328]
* SLC24A1 (102039360): solute carrier family 24 member 1 [K13749]
* CALML4 (102033217): calmodulin like 4 [K02183]
* CALM2 (102036454): calmodulin 2 [K02183]
* CALM1 (102040647): calmodulin 1 [K02183]
* 102044755: calmodulin, striated muscle [K02183]
* CNGA1 (102039683): cyclic nucleotide gated channel alpha 1 [K04948]
* CNGB1 (102034228): cyclic nucleotide gated channel beta 1 [K04952]
